One subsystem of EMBL GEMs Hespellia stercorisuis DSM 15480, a genome-scale metabolic model of Hespellia stercorisuis DSM 15480: 3 reactions and 2 genes.
The model file names no subsystems; reactions are grouped by the subsystem or pathway that their identifiers have in BiGG, VMH, KEGG or MetaCyc, so a group may be only a fragment of its pathway.

1. Galactose 1 phosphate uridylyltransferase, EC 2.7.7.64
   Alpha-D-Galactose 1-phosphate + H+ + UTP <-> Diphosphate + UDPgalactose  (cytosol)
   Genes: WP_073113000.1

2. Beta-glucuronidase (tryptophanyl)
   H2O + Tryptophanyl-beta-D-glucuronide -> D-Glucuronate + H+ + L-Tryptophan  (cytosol)
   Genes: WP_073112020.1

3. Glucuronosyltransferase (tryptophanyl)
   L-Tryptophan + UDP-D-glucuronate <-> UDP + Tryptophanyl-beta-D-glucuronide  (cytosol)

Genes: WP_073113000.1, WP_073112020.1

Subsystem: Galactose metabolism